A KEGG organism pathway
Organism: Phalaenopsis equestris (Eukaryotes > Plants > Monocots > Orchid family)
Derived from the reference map by orthology, which does not show that the pathway is active here.

## Reactions
  Succinate + Quinone => Fumarate + Hydroquinone. Quinone + Succinate <=> Hydroquinone + Fumarate (R02164, EC 1.3.5.1). Catalysed by succinate dehydrogenase (ubiquinone) flavoprotein subunit: 110027552; succinate dehydrogenase (ubiquinone) iron-sulfur subunit: 110027012, 110027519; succinate dehydrogenase (ubiquinone) cytochrome b560 subunit: 110020255; succinate dehydrogenase (ubiquinone) subunit 4: 110025690.
  Ubiquinone + NADH + H+ => Ubiquinol + NAD+. Ubiquinone + NADH + H+ + 4 H+ <=> Ubiquinol + NAD+ + 4 H+ (R11945, EC 7.1.1.2). Catalysed by NADH-ubiquinone oxidoreductase chain 1: 110019532; NADH-ubiquinone oxidoreductase chain 2: 110030394, 110036994; NADH-ubiquinone oxidoreductase chain 3: 110020095; NADH-ubiquinone oxidoreductase chain 6: 110026157; NADH dehydrogenase (ubiquinone) Fe-S protein 1: 110029957; NADH dehydrogenase (ubiquinone) Fe-S protein 7: 110022317; NADH dehydrogenase (ubiquinone) Fe-S protein 8: 110024863; NADH dehydrogenase (ubiquinone) flavoprotein 1: 110020580; NADH dehydrogenase (ubiquinone) flavoprotein 2: 110023540.
  Ubiquinone + Succinate <=> Ubiquinol + Fumarate (R13223, EC 1.3.5.1). Catalysed by succinate dehydrogenase (ubiquinone) flavoprotein subunit: 110027552; succinate dehydrogenase (ubiquinone) iron-sulfur subunit: 110027012, 110027519.

## Other genes on the map
  110020016: NADH dehydrogenase [ubiquinone] iron-sulfur protein 4, mitochondrial [K03937]
  110019918: NADH dehydrogenase [ubiquinone] iron-sulfur protein 5-B [K03938]
  110018738: NADH dehydrogenase [ubiquinone] iron-sulfur protein 6, mitochondrial [K03939]
  110031602: NADH dehydrogenase [ubiquinone] 1 alpha subcomplex subunit 1 [K03945]
  110032295: NADH dehydrogenase [ubiquinone] 1 alpha subcomplex subunit 2 [K03946]
  110029086: probable NADH dehydrogenase [ubiquinone] 1 alpha subcomplex subunit 5, mitochondrial [K03949]
  110025129: NADH dehydrogenase [ubiquinone] 1 alpha subcomplex subunit 6-like [K03950]
  110026690: NADH dehydrogenase [ubiquinone] 1 alpha subcomplex subunit 6-like [K03950]
  110023193: NADH dehydrogenase [ubiquinone] 1 alpha subcomplex subunit 8-A-like [K03952]
  110031299: NADH dehydrogenase [ubiquinone] 1 alpha subcomplex subunit 9, mitochondrial [K03953]
  110018243: acyl carrier protein 1, mitochondrial [K03955]
  110018295: acyl carrier protein 2, mitochondrial [K03955]
  110025243: acyl carrier protein 1, mitochondrial-like [K03955]
  110031115: probable NADH dehydrogenase [ubiquinone] 1 alpha subcomplex subunit 12 isoform X1 [K11352]
  110031892: LOW QUALITY PROTEIN: NADH dehydrogenase [ubiquinone] 1 alpha subcomplex subunit 13-B-like [K11353]
  110036255: NADH dehydrogenase [ubiquinone] 1 beta subcomplex subunit 7 [K03963]
  110018979: NADH dehydrogenase [ubiquinone] 1 beta subcomplex subunit 9 [K03965]
  110020774: NADH dehydrogenase [ubiquinone] 1 beta subcomplex subunit 10-A-like [K03966]
  110022679: external alternative NAD(P)H-ubiquinone oxidoreductase B3, mitochondrial-like [K03885; EC 1.6.5.9]
  110024179: internal alternative NAD(P)H-ubiquinone oxidoreductase A2, mitochondrial-like [K03885; EC 1.6.5.9]
  110030797: external alternative NAD(P)H-ubiquinone oxidoreductase B3, mitochondrial-like [K03885; EC 1.6.5.9]
  110032074: external alternative NAD(P)H-ubiquinone oxidoreductase B3, mitochondrial-like isoform X1 [K03885; EC 1.6.5.9]
  110033452: cytochrome b-c1 complex subunit Rieske-4, mitochondrial-like [K00411; EC 7.1.1.8]
  110037249: cytochrome b-c1 complex subunit Rieske, mitochondrial-like [K00411; EC 7.1.1.8]
  110039606: cytochrome b-c1 complex subunit Rieske-4, mitochondrial-like [K00411; EC 7.1.1.8]
  110027419: cytochrome c1-2, heme protein, mitochondrial [K00413]
  110026905: cytochrome b-c1 complex subunit 6-like [K00416]
  110031383: cytochrome b-c1 complex subunit 7-like [K00417]
  110021997: cytochrome b-c1 complex subunit 9-like [K00419]
  110038676: cytochrome b-c1 complex subunit 9-like [K00419]
  110020579: LOW QUALITY PROTEIN: protoheme IX farnesyltransferase, mitochondrial-like [K02257; EC 2.5.1.141]
  110030138: protoheme IX farnesyltransferase, mitochondrial-like [K02257; EC 2.5.1.141]
  110023116: uncharacterized protein LOC110023116 [K02262]
  110037726: putative cytochrome c oxidase subunit 5b-like [K02265]
  110025520: cytochrome c oxidase subunit 6a, mitochondrial [K02266]
  110025013: cytochrome c oxidase subunit 6b-1-like [K02267]
  110026019: cytochrome c oxidase subunit 6B-like [K02267]
  110038273: cytochrome c oxidase subunit 6b-1-like [K02267]
  110037071: cytochrome c oxidase assembly protein COX11, mitochondrial isoform X1 [K02258]
  110039256: cytochrome c oxidase assembly protein COX15 [K02259; EC 1.17.99.9]
  110029192: cytochrome c oxidase copper chaperone 1-like [K02260]
  110027593: cytochrome c-like [K08738]
  110033991: cytochrome c [K08738]
  110038460: cytochrome c [K08738]
  atpA (12079684): ATP synthase CF1 alpha subunit [K02111; EC 7.1.2.2, 7.2.2.1]
  atpB (12079686): ATP synthase CF1 beta subunit [K02112; EC 7.1.2.2, 7.2.2.1]
  110030823: ATP synthase gamma chain, chloroplastic [K02115]
  110018373: ATP synthase delta chain, chloroplastic-like [K02113]
  atpE (12079700): ATP synthase CF1 epsilon subunit [K02114]
  atpI (12079692): ATP synthase CF0 A subunit [K02108]
  110031644: LOW QUALITY PROTEIN: ATP synthase subunit b', chloroplastic [K02109]
  110036421: uncharacterized protein LOC110036421 [K02109]
  atpF (12079609): ATP synthase CF0 B subunit [K02109]
  atpH (12079654): AtpH [K02110]
  110038026: ATP synthase subunit beta, mitochondrial [K02133; EC 7.1.2.2]
  110036107: ATP synthase subunit gamma, mitochondrial [K02136]
  110022807: ATP synthase subunit delta', mitochondrial [K02134]
  110024964: ATP synthase subunit epsilon, mitochondrial [K02135]
  110019230: ATP synthase subunit O, mitochondrial-like [K02137]
  110036906: ATP synthase subunit O, mitochondrial-like [K02137]
  110018857: uncharacterized protein LOC110018857 [K02126]
  110036406: uncharacterized protein LOC110036406 [K02128]
  110019205: ATP synthase subunit d, mitochondrial [K02138]
  110029364: uncharacterized protein LOC110029364 isoform X1 [K02140]
  110025190: V-type proton ATPase catalytic subunit A [K02145; EC 7.1.2.2]
  110031878: V-type proton ATPase subunit B 2 [K02147]
  110038726: V-type proton ATPase subunit C [K02148]
  110030532: V-type proton ATPase subunit D [K02149]
  110022312: V-type proton ATPase subunit E-like [K02150]
  110025880: V-type proton ATPase subunit F [K02151]
  110026257: V-type proton ATPase subunit G1 [K02152]
  110038030: V-type proton ATPase subunit G 1-like [K02152]
  110033934: probable V-type proton ATPase subunit H [K02144]
  110018436: LOW QUALITY PROTEIN: V-type proton ATPase subunit a3-like [K02154]
  110022021: V-type proton ATPase subunit a1-like [K02154]
  110019064: V-type proton ATPase 16 kDa proteolipid subunit-like [K02155]
  110019497: V-type proton ATPase 16 kDa proteolipid subunit [K02155]
  110020004: V-type proton ATPase 16 kDa proteolipid subunit-like [K02155]
  110031130: V-type proton ATPase 16 kDa proteolipid subunit-like [K02155]
  110023112: V-type proton ATPase subunit c''2 [K03661]
  110024188: LOW QUALITY PROTEIN: V-type proton ATPase subunit c''2-like [K03661]
  110036596: probable V-type proton ATPase subunit d [K02146]
  110025861: V-type proton ATPase subunit e1-like [K02153]
  110019612: plasma membrane ATPase 1 [K01535; EC 7.1.2.1]
  110023065: LOW QUALITY PROTEIN: plasma membrane ATPase 1-like [K01535; EC 7.1.2.1]
  110023320: ATPase 9, plasma membrane-type-like [K01535; EC 7.1.2.1]
  110023396: plasma membrane ATPase-like [K01535; EC 7.1.2.1]
  110024632: plasma membrane ATPase [K01535; EC 7.1.2.1]
  110028093: soluble inorganic pyrophosphatase 4 [K01507; EC 3.6.1.1]
  110036165: soluble inorganic pyrophosphatase 6, chloroplastic isoform X1 [K01507; EC 3.6.1.1]
  110036314: LOW QUALITY PROTEIN: soluble inorganic pyrophosphatase 4-like [K01507; EC 3.6.1.1]

Name of this pathway: Oxidative phosphorylation - Phalaenopsis equestris
KEGG pathway peq00190
Class: Metabolism > Energy metabolism

## Modules complete in this genome
  Succinate dehydrogenase (ubiquinone) (M00148)
  F-type ATPase, prokaryotes and chloroplasts (M00157)
